KBase model GCF_000477435.1: Inorganic Ion Transport and Metabolism
Organism: Candidatus Symbiobacter mobilis CR
7 reactions and 9 genes.
The model file names no subsystems; reactions are grouped by the subsystem or pathway that their identifiers have in BiGG, VMH, KEGG or MetaCyc, so a group may be only a fragment of its pathway.

1. Cadmium-translocating P-type ATPase, EC 3.6.3.3, 3.6.3.46, 3.A.3.-.-
   H2O [cytosol] + ATP [cytosol] + Cd2+ [cytosol] => ADP [cytosol] + Phosphate [cytosol] + H+ [cytosol] + Cd2+ [extracellular space]
   Genes: CENROD_RS10635

2. iron (II) transport via ABC system
   H2O [cytosol] + ATP [cytosol] + Fe2+ [extracellular space] => ADP [cytosol] + Phosphate [cytosol] + H+ [cytosol] + Fe2+ [cytosol]
   Genes: CENROD_RS05475

3. phosphate-transporting ATPase, EC 3.6.3.27, 3.A.1.7.-, 7.3.2.1
   H2O [cytosol] + ATP [cytosol] + Phosphate [extracellular space] <=> ADP [cytosol] + 2 Phosphate [cytosol] + H+ [cytosol]
   Genes: CENROD_RS02965 and CENROD_RS02960 and CENROD_RS02975 and CENROD_RS02970

4. zinc transport via ABC system, EC 3.A.1.15.-, 7.2.2.s
   H2O [cytosol] + ATP [cytosol] + Zn2+ [extracellular space] => ADP [cytosol] + Phosphate [cytosol] + Zn2+ [cytosol] + H+ [cytosol]
   Genes: CENROD_RS04905 and CENROD_RS04895 and CENROD_RS04900

5. ATP phosphohydrolase (ferric-ion-transporting), EC 3.6.3.30, 7.2.2.e
   H2O [cytosol] + ATP [cytosol] + fe3 [extracellular space] => ADP [cytosol] + Phosphate [cytosol] + H+ [cytosol] + fe3 [cytosol]

6. Mercury (Hg+2) ABC transporter
   H2O [cytosol] + ATP [cytosol] + Hg2+ [cytosol] => ADP [cytosol] + Phosphate [cytosol] + H+ [cytosol] + Hg2+ [extracellular space]
   Genes: CENROD_RS10635

7. Hydrogen sulfide oxidation
   Sulfate + H+ => 2 O2 + H2S  (cytosol)